Organism: Phytophthora infestans T30-4. Proteins placed by automatic annotation (unreviewed entries).

Sub-pathway: AMP from adenine
Step 1 of 1: adenine phosphoribosyltransferase (EC 2.4.2.7). Genes: PITG_00211 (D0MQ80)
  AMP + diphosphate = 5-phospho-alpha-D-ribose 1-diphosphate + adenine [RHEA:16609]

Sub-pathway: AMP from adenosine
Step 1 of 1: adenosine kinase (EC 2.7.1.20). Genes: PITG_12315 (D0NJK7), PITG_13265 (D0NLJ9)
  adenosine + ATP = AMP + ADP + H(+) [RHEA:20824]

Pathway: AMP biosynthesis via salvage pathway (purine metabolism) in Phytophthora infestans T30-4.
